A KEGG organism pathway
Organism: Fusarium keratoplasticum (Eukaryotes > Fungi > Ascomycetes > Sordariomycetes)
Derived from the reference map by orthology, which does not show that the pathway is active here.

[Reaction sequence 1 (genes listed for only part of it)]
(1) UDP-glucose => UDP-4-dehydro-6-deoxy-D-glucose. Reaction R00293. No gene is listed for this step.
(2) UDP-4-dehydro-6-deoxy-D-glucose <=> UDP-4-keto-rhamnose (R08704, EC 1.1.1.-, 5.1.3.-). Catalysed by 3,5-epimerase/4-reductase: NCS57_00491800.
(3) UDP-4-keto-rhamnose => UDP-L-rhamnose. UDP-4-keto-rhamnose + NADPH + H+ <=> UDP-L-rhamnose + NADP+ (R08705, EC 1.1.1.-). Catalysed by 3,5-epimerase/4-reductase: NCS57_00491800.

[Further reactions]
* UDP-glucose => UDP-glucuronate. UDP-glucose + H2O + 2 NAD+ <=> UDP-glucuronate + 2 NADH + 2 H+ (R00286, EC 1.1.1.22). Catalysed by UDPglucose 6-dehydrogenase: NCS57_00842200.
* D-Mannose 1-phosphate <=> GDP-mannose. GTP + D-Mannose 1-phosphate <=> Diphosphate + GDP-mannose (R00885, EC 2.7.7.13). Catalysed by mannose-1-phosphate guanylyltransferase: NCS57_00309400, NCS57_00399800.
* Ferricytochrome b5 => Ferrocytochrome b5. NADH + 2 Ferricytochrome b5 <=> NAD+ + 2 Ferrocytochrome b5 + H+ (R00100, EC 1.6.2.2). Catalysed by cytochrome-b5 reductase: NCS57_00133000, NCS57_00175800, NCS57_00518600, NCS57_00609200, NCS57_00727700, NCS57_01276700, NCS57_01422800.
* D-Glucose 1-phosphate <=> UDP-glucose. UTP + D-Glucose 1-phosphate <=> Diphosphate + UDP-glucose (R00289, EC 2.7.7.9). Catalysed by UTP--glucose-1-phosphate uridylyltransferase: NCS57_00097000.
* N-Acetyl-alpha-D-glucosamine 1-phosphate => UDP-N-acetyl-alpha-D-glucosamine. UTP + N-Acetyl-alpha-D-glucosamine 1-phosphate <=> Diphosphate + UDP-N-acetyl-alpha-D-glucosamine (R00416, EC 2.7.7.23). Catalysed by UDP-N-acetylglucosamine/UDP-N-acetylgalactosamine diphosphorylase: NCS57_00139200.

The pathway described above: O-Antigen nucleotide sugar biosynthesis - Fusarium keratoplasticum
KEGG pathway fkr00541
Class: Metabolism > Glycan biosynthesis and metabolism
